Coenzyme metabolism > phylloquinone biosynthesis > salvage phytyl-diphosphate biosynthesis > phytyl-phosphate kinase (VTE6)
Oryza brachyantha, MapMan bin assignment (PLAZA 5.0)

Identifier: 7.14.1.1
Parent bin: Coenzyme metabolism > phylloquinone biosynthesis > salvage phytyl-diphosphate biosynthesis

Genes assigned to this bin (1):
- OB01G38580
